Iron-sulfur cluster biosynthesis in Schizosaccharomyces japonicus yFS275

Class: Cofactor biosynthesis. Proteins placed by automatic annotation (unreviewed entries).

Other members. Genes: isu1 (SJAG_00532, B6JVW6)
